Organism: Lonicera japonica
Source: MapMan bin assignment (PLAZA 5.0)

Genes assigned to this bin (2):
- Lj1A1005G64
- Lj2A106G31

MapMan bin: Multi-process regulation > circadian clock system > evening element regulation > clock factor (REVEILLE)
Identifier: 27.1.6.2
Parent bin: Multi-process regulation > circadian clock system > evening element regulation
